Pantothenate and coenzyme A biosynthesis III

Organism: Solanum tuberosum
Source: Plant Reactome R-STU-1119394

Inferred computationally, by protein orthology, from the curated rice pathway; names of forms and residue numbers follow that pathway's proteins.

Parent pathway: Cofactor biosyntheses

Steps in order:

Step 1. pantoyl lactone+beta-alanine->pantothenate
pantoyl lactone + b-Ala => PanK
Location: cytosol
Catalyst: LOC102592767, pantoate-beta-alanine ligase activity (EC 6.3.2.1)
Where:
  pantoyl lactone = (R)-pantolactone
  b-Ala = beta-alanine zwitterion
  PanK = (R)-pantothenate
Followed by: step 2

Step 2. Pantothenate kinase
PanK + ATP => ADP + PPanK
Location: cytosol
Catalyst: Pantothenate kinase.
Where:
  PPanK = (R)-4'-phosphonatopantothenate(3-)
  Pantothenate kinase. = any of Homologues of pantothenate kinase 4 (LOC_OS06G21980.1), LOC102587678, LOC102601516
  Homologues of pantothenate kinase 4 (LOC_OS06G21980.1) = any of LOC102604710, LOC102593444
Follows, from another pathway: Pantoate--beta-alanine ligase (in Pantothenate biosynthesis I)

Participating genes (5): LOC102587678, LOC102592767, LOC102593444, LOC102601516, LOC102604710